Organism: Sus scrofa

Receptors in cell-cell communication lists:
- MLNR: listed by ConnectomeDB2025; inferred from the human pair; PMID 10381885, 11259768, 11461914, 11781320, 12054506, 15677347, 16531413

Ligand: MLN
Protein name: Promotilin